Acarbose and validamycin biosynthesis - Xenorhabdus bovienii CS03
KEGG pathway xbv00525
Organism: Xenorhabdus bovienii CS03 (Prokaryotes > Bacteria > Enterobacteria > Xenorhabdus)
Genes are placed on KEGG's reference pathway by orthology. The organism may not use every step.
Class: Metabolism > Biosynthesis of other secondary metabolites

## Reactions
D-Glucose 1-phosphate => dTDP-glucose. dTTP + D-Glucose 1-phosphate <=> Diphosphate + dTDP-glucose (R02328, EC 2.7.7.24). Catalysed by glucose-1-phosphate thymidylyltransferase: rmlA (XBW1_4528).
dTDP-glucose => dTDP-4-oxo-6-deoxy-D-glucose. dTDP-glucose <=> dTDP-4-oxo-6-deoxy-D-glucose + H2O (R06513, EC 4.2.1.46). Catalysed by dTDP-glucose 4,6-dehydratase: rffG (XBW1_4529).

## Compounds on the reference map, across all species
D-Glucose 1-phosphate; dTDP-glucose; dTDP-4-amino-4,6-dideoxy-D-glucose; Acarbose; dTDP-4-oxo-6-deoxy-D-glucose; Validamycin A; 2-epi-5-epi-Valiolone; 2-epi-5-epi-Valiolone 7-phosphate; 5-epi-Valiolone 7-phosphate; 5-epi-Valiolone; 2-Keto-5-epi-valiolone; Valienone; Valienone 7-phosphate; Salbostatin; Cetoniacytone A; Validoxylamine A; alpha-D-Sedoheptulopyranose 7-phosphate; Acarbose 7IV-phosphate; 5-epi-Valiolol 7-phosphate; 1-epi-Valienol 7-phosphate; 1,7-Diphospho-1-epi-valienol; NDP-1-epi-valienol 7-phosphate; dTDP-acarviose-7-phosphate; 1-epi-Valienol 1-phosphate; NDP-1-epi-valienol; Salbostatin 6'-phosphate; Validamine 7-phosphate; Validone 7-phosphate; Validoxylamine A 7'-phosphate; 2-Amino-5-epi-valiolone; 2-Aminovalienone; Cetoniacytone B; Validamycin B; Valienol 1-phosphate; GDP-valienol; Valienol 7-phosphate

## Related pathways
Pentose phosphate pathway; Amino sugar and nucleotide sugar metabolism
